Organism: Thiocapsa rosea. Proteins placed by automatic annotation (unreviewed entries).

Other members. Genes: efp (BDD21_3706, A0A495VCQ6)

Pathway: polypeptide chain elongation (protein biosynthesis) in Thiocapsa rosea.
